EMBL GEMs Pseudohongiella spirulinae KCTC 32221: Lipids
Organism: Pseudohongiella spirulinae KCTC 32221
4 reactions and 2 genes.
The model file names no subsystems; reactions are grouped by the subsystem or pathway that their identifiers have in BiGG, VMH, KEGG or MetaCyc, so a group may be only a fragment of its pathway.

1. Acetyl CoA C acyltransferase  decanoyl CoA, EC 2.3.1.16
   Acetyl-CoA + Decanoyl CoA ⇌ 3-Oxododecanoyl-CoA + CoA  (cytosol)
   Genes: WP_058021717.1

2. Acetyl CoA C acyltransferase  dodecanoyl CoA
   Acetyl-CoA + Dodecanoyl CoA n C120CoA ⇌ 3-Oxotetradecanoyl-CoA + CoA  (cytosol)
   Genes: WP_058021717.1

3. Acyl CoA dehydrogenase  decanoyl CoA, EC 1.1.1, 1.3.99.3
   NAD+ + Decanoyl CoA ⇌ Trans-Dec-2-enoyl-CoA + H+ + NADH  (cytosol)
   Genes: WP_058021023.1

4. Acyl CoA dehydrogenase  dodecanoyl CoA
   NAD+ + Dodecanoyl CoA n C120CoA ⇌ H+ + NADH + Trans Dodec 2 enoyl CoA  (cytosol)
   Genes: WP_058021023.1